Organism: Magnolia biondii
Source: MapMan bin assignment (PLAZA 5.0)

Genes assigned to this bin (1):
- MBI12_g16190_MAGBIO

MapMan bin: Protein homeostasis > protein quality control > smallHsp holdase chaperone activities > class-P protein
Identifier: 19.1.8.11
Parent bin: Protein homeostasis > protein quality control > smallHsp holdase chaperone activities
